Pathway: mTOR signaling pathway - Periplaneta americana (American cockroach)
KEGG pathway pame04150
Organism: Periplaneta americana (American cockroach) (Eukaryotes > Animals > Insects > other Insecta)
The steps and any description are KEGG's general ones. This genome's genes are matched to them by orthology.
Class: Environmental Information Processing > Signal transduction

The mammalian (mechanistic) target of rapamycin (mTOR) is a highly conserved serine/threonine protein kinase, which exists in two complexes termed mTOR complex 1 (mTORC1) and 2 (mTORC2). mTORC1 contains mTOR, Raptor, PRAS40, Deptor, mLST8, Tel2 and Tti1. mTORC1 is activated by the presence of growth factors, amino acids, energy status, stress and oxygen levels to regulate several biological processes, including lipid metabolism, autophagy, protein synthesis and ribosome biogenesis. On the other hand, mTORC2, which consists of mTOR, mSin1, Rictor, Protor, Deptor, mLST8, Tel2 and Tti1, responds to growth factors and controls cytoskeletal organization, metabolism and survival.

Interactions and regulation (reference wiring, genes placed by orthology):
Key: -> activation, -| inhibition, => induced expression, =| repressed expression, --- binding, -+- dissociation, ..> indirect effect, -/- lost interaction, ... state change.
gb/JhI-21/mnd --- 138704569 [SLC3A2]

Genes:
gb (138694566): (RefSeq) Y+L amino acid transporter 2 [K13780]
JhI-21 (138706511): (RefSeq) large neutral amino acids transporter small subunit 1 isoform X1 [K13780]
mnd (138711011): (RefSeq) Y+L amino acid transporter 2 [K13780]
138704569: probable maltase [K06519]
138707365: neutral amino acid transporter 9-like isoform X1 [K14995]
138694244: V-type ATP synthase alpha chain-like [K02145; EC 7.1.2.2]
138697681: V-type proton ATPase catalytic subunit
138694243: V-type ATP synthase beta chain-like [K02147]
Vha55 (138697693): (RefSeq) V-type proton ATPase subunit [K02147]
Vha44 (138699798): (RefSeq) V-type proton ATPase subunit [K02148]
